Glycogen metabolism in Marinomonas aquiplantarum

Class: Glycan biosynthesis. Proteins placed by automatic annotation (unreviewed entries).

Other members. Genes: DFP76_103279 (A0A366D252)
